L-histidine biosynthesis in Marinobacter fuscus

Class: Amino-acid biosynthesis. Proteins placed by automatic annotation (unreviewed entries).

Sub-pathway: L-histidine from 5-phospho-alpha-D-ribose 1-diphosphate
Step 1 of 9: ATP phosphoribosyltransferase (EC 2.4.2.17). Genes: hisG (C7H09_11450, A0A2T1K868)
  1-(5-phospho-beta-D-ribosyl)-ATP + diphosphate = 5-phospho-alpha-D-ribose 1-diphosphate + ATP [RHEA:18473]
Step 2 of 9: phosphoribosyl-ATP diphosphatase (EC 3.6.1.31). Genes: hisE (C7H09_08795, A0A2T1KDQ5)
  1-(5-phospho-beta-D-ribosyl)-ATP + H2O = 1-(5-phospho-beta-D-ribosyl)-5'-AMP + diphosphate + H(+) [RHEA:22828]
Step 3 of 9: phosphoribosyl-AMP cyclohydrolase (EC 3.5.4.19); phosphoribosyl-ATP diphosphatase (EC 3.6.1.31). Genes: hisI (C7H09_08790, A0A2T1KDW7)
  1-(5-phospho-beta-D-ribosyl)-5'-AMP + H2O = 1-(5-phospho-beta-D-ribosyl)-5-[(5-phospho-beta-D-ribosylamino)methylideneamino]imidazole-4-carboxamide [RHEA:20049]
  1-(5-phospho-beta-D-ribosyl)-ATP + H2O = 1-(5-phospho-beta-D-ribosyl)-5'-AMP + diphosphate + H(+) [RHEA:22828]
Step 4 of 9: 1-(5-phosphoribosyl)-5-[(5-phosphoribosylamino)methylideneamino]imidazole-4-carboxamide isomerase (EC 5.3.1.16). Genes: hisA (C7H09_10630, A0A2T1KAS1)
  1-(5-phospho-beta-D-ribosyl)-5-[(5-phospho-beta-D-ribosylamino)methylideneamino]imidazole-4-carboxamide = 5-[(5-phospho-1-deoxy-D-ribulos-1-ylimino)methylamino]-1-(5-phospho-beta-D-ribosyl)imidazole-4-carboxamide [RHEA:15469]
Step 5 of 9: imidazole glycerol-phosphate synthase (EC 4.3.2.10). Genes: hisF (C7H09_10625, A0A2T1KB29)
  5-[(5-phospho-1-deoxy-D-ribulos-1-ylimino)methylamino]-1-(5-phospho-beta-D-ribosyl)imidazole-4-carboxamide + L-glutamine = D-erythro-1-(imidazol-4-yl)glycerol 3-phosphate + 5-amino-1-(5-phospho-beta-D-ribosyl)imidazole-4-carboxamide + L-glutamate + H(+) [RHEA:24793]
Step 5 of 9: imidazole glycerol-phosphate synthase (EC 4.3.2.10); glutaminase (EC 3.5.1.2). Genes: hisH (C7H09_10635, A0A2T1KB18)
  5-[(5-phospho-1-deoxy-D-ribulos-1-ylimino)methylamino]-1-(5-phospho-beta-D-ribosyl)imidazole-4-carboxamide + L-glutamine = D-erythro-1-(imidazol-4-yl)glycerol 3-phosphate + 5-amino-1-(5-phospho-beta-D-ribosyl)imidazole-4-carboxamide + L-glutamate + H(+) [RHEA:24793]
  L-glutamine + H2O = L-glutamate + NH4(+) [RHEA:15889]
Step 6 of 9: imidazoleglycerol-phosphate dehydratase (EC 4.2.1.19). Genes: hisB (C7H09_10640, A0A2T1KAR7)
  D-erythro-1-(imidazol-4-yl)glycerol 3-phosphate = 3-(imidazol-4-yl)-2-oxopropyl phosphate + H2O [RHEA:11040]
Step 7 of 9: histidinol-phosphate transaminase (EC 2.6.1.9). Genes: hisC (C7H09_19550, A0A2T1K3C1), hisC (C7H09_11440, A0A2T1K721)
  L-histidinol phosphate + 2-oxoglutarate = 3-(imidazol-4-yl)-2-oxopropyl phosphate + L-glutamate [RHEA:23744]
Step 9 of 9: histidinol dehydrogenase (EC 1.1.1.23). Genes: hisD (C7H09_11445, A0A2T1K8V1)
  L-histidinol + 2 NAD(+) + H2O = L-histidine + 2 NADH + 3 H(+) [RHEA:20641]

Not placed at a step:
Other members. Genes: hisZ (C7H09_11820, A0A2T1K785)
